One subsystem of Path2Models BMID000000141475, a genome-scale metabolic model of Rhizobium leguminosarum bv. viciae (strain 3841): 1 reaction and 3 genes.
The model assigns no subsystems; reactions are grouped by the KEGG pathway of their KEGG reaction, so a group may be only a fragment of its pathway. Arrows are two-way because the pipeline did not curate directions.

- sedoheptulose 7-phosphate(2-) + 1-deoxy-1-imino-D-erythrose 4-phosphate ⇌ 3-amino-3-deoxy-D-fructose 6-phosphate + D-ribose 5-phosphate in the intracellular. sedoheptulose-7-phosphate:D-glyceraldehyde-3-phosphate glycolaldehydetransferase (EC 2.2.1.-, 2.2.1.1), encoded by RL_RS14035 or RL_RS14040 or tkt or tkt. KEGG R06590.

Genes: RL_RS14035, RL_RS14040, tkt

Subsystem: Biosynthesis of ansamycins